copper transport II

Organism: Listeria monocytogenes 10403S
Source: 10403s_RastCyc 1.0.2.1
This pathway was predicted computationally in this organism.

Steps:
1. Cu2+ [in] + H2O [in] + ATP [in] => Cu2+ [out] + ADP [in] + phosphate [in] + H+ [in] (EC 3.6.3.4; 3.6.3.4-RXN; location: extracellular space to cytosol)
   enzyme: Copper-translocating P1-type ATPase, encoded by copA (LMRG_01000); evidence: experimental, PMID 21564342

Genes (1): copA

Identifier: PWY-6137
Synonyms: copper transport in roots
Pathway class: Transport
Evidence: computational
